7998 (GEMsforTrophicLevels): Drug metabolism (part 2 of 3)
Organism: Ictalurus punctatus
519 reactions and 55 genes.

167. uptake of pitavastatin by enterocytes
   HCO3- [cytosol] + pitavastatin [extracellular] <=> HCO3- [extracellular] + pitavastatin [cytosol]
   Genes: ENSIPUG00000009338

168. uptake of pravastatin by enterocytes
   HCO3- [cytosol] + pravastatin [extracellular] <=> HCO3- [extracellular] + pravastatin [cytosol]
   Genes: ENSIPUG00000009338
   Evidence: PMID 12724351

169. uptake of rosuvastatin by enterocytes
   HCO3- [cytosol] + rosuvastatin [extracellular] <=> HCO3- [extracellular] + rosuvastatin [cytosol]
   Genes: ENSIPUG00000009338

170. uptake of torasemide into enterocytes via antiport
   HCO3- [cytosol] + Torasemide [extracellular] <=> HCO3- [extracellular] + Torasemide [cytosol]

171. efflux of Torasemide into hepatic vein
   chloride [extracellular] + Torasemide [cytosol] <=> chloride [cytosol] + Torasemide [extracellular]
   Evidence: PMID 9474471, 16934049, 10919840

172. uptake of Losartan-E3174 into hepatocytes
   chloride [cytosol] + Losartan-E3174/ losartan-M6 [extracellular] <=> chloride [extracellular] + Losartan-E3174/ losartan-M6 [cytosol]
   Evidence: PMID 12024214

173. uptake of Losartan-E3174 into hepatocytes via diffusion
   Losartan-E3174/ losartan-M6 [extracellular] <=> Losartan-E3174/ losartan-M6 [cytosol]
   Evidence: PMID 16029066

174. LST4EXPitr
   Losartan-E3174/ losartan-M6 [endoplasmic reticulum] <=> Losartan-E3174/ losartan-M6 [cytosol]

175. uptake of Losartan-N2-glucuronide / Losartan-M7 into hepatocytes
   chloride [cytosol] + Losartan-N2-glucuronide / Losartan-M7 [extracellular] <=> chloride [extracellular] + Losartan-N2-glucuronide / Losartan-M7 [cytosol]
   Evidence: PMID 12024214

176. uptake of Losartan-N2-glucuronide / Losartan-M7 into hepatocytes via diffusion
   Losartan-N2-glucuronide / Losartan-M7 [extracellular] <=> Losartan-N2-glucuronide / Losartan-M7 [cytosol]
   Evidence: PMID 16029066

177. LSTNM7itr
   Losartan-N2-glucuronide / Losartan-M7 [endoplasmic reticulum] <=> Losartan-N2-glucuronide / Losartan-M7 [cytosol]

178. uptake of losartan via antiport into enterocytes
   chloride [cytosol] + Losartan [extracellular] <=> chloride [extracellular] + Losartan [cytosol]
   Evidence: PMID 12024214

179. uptake of losartan via diffusion into enterocytes
   Losartan [extracellular] <=> Losartan [cytosol]
   Evidence: PMID 10725273, 18824524

180. LSTNitr
   Losartan [cytosol] <=> Losartan [endoplasmic reticulum]

181. oxidation of losartan to active metabolite EXP3174 (M6) in hepatocytes, EC 1.14.13.-
   O2 + Losartan => H+ + H2O + Losartan-E3174/ losartan-M6  (endoplasmic reticulum)
   Genes: ENSIPUG00000012514 or ENSIPUG00000012596 or ENSIPUG00000012663 or ENSIPUG00000012681 or ENSIPUG00000017942
   Evidence: PMID 16029066, 7736913, 1352222, 8529329, 7736926, 11408373

182. glucuronidation of losartan-M6 to losartan-M4 in hepatocytes
   UDP-glucuronate + Losartan-E3174/ losartan-M6 => UDP + Losartan-M4 (glucuronide derivative)  (endoplasmic reticulum)
   Evidence: PMID 16029066, 1352222, 18378273

183. LSTNM4itr
   Losartan-M4 (glucuronide derivative) [cytosol] <=> Losartan-M4 (glucuronide derivative) [endoplasmic reticulum]

184. formation of losartan-N1-glucuronide in hepatocytes, EC 2.4.1.17
   UDP-glucuronate + Losartan => UDP + Losartan-N1-glucuronide  (endoplasmic reticulum)
   Genes: ENSIPUG00000001120 or ENSIPUG00000001134 or ENSIPUG00000001375 or ENSIPUG00000017460 or ENSIPUG00000017554 or ENSIPUG00000022972
   Evidence: PMID 18378273

185. LSTN1GLUCitr
   Losartan-N1-glucuronide [cytosol] <=> Losartan-N1-glucuronide [endoplasmic reticulum]

186. oxidation of losartan to Losartan-M1 in hepatocytes, EC 1.14.13.-
   H+ + NADPH + O2 + Losartan => H2O + NADP+ + Losartan-M1  (endoplasmic reticulum)
   Genes: ENSIPUG00000012514 or ENSIPUG00000012596 or ENSIPUG00000012663 or ENSIPUG00000012681 or ENSIPUG00000017942
   Evidence: PMID 16029066, 1352222, 18378273

187. LSTNM1itr
   Losartan-M1 [cytosol] <=> Losartan-M1 [endoplasmic reticulum]

188. oxidation of losartan to Losartan-M2 in hepatocytes, EC 1.14.13.-
   H+ + NADPH + O2 + Losartan => H2O + NADP+ + Losartan-M2  (endoplasmic reticulum)
   Genes: ENSIPUG00000012514 or ENSIPUG00000012596 or ENSIPUG00000012663 or ENSIPUG00000012681 or ENSIPUG00000017942
   Evidence: PMID 16029066, 1352222, 18378273

189. LSTNM2itr
   Losartan-M2 [cytosol] <=> Losartan-M2 [endoplasmic reticulum]

190. oxidation of losartan to Losartan-M5 in hepatocytes, EC 1.14.13.-
   H+ + NADPH + O2 + Losartan => H2O + NADP+ + Losartan-M5  (endoplasmic reticulum)
   Genes: ENSIPUG00000012514 or ENSIPUG00000012596 or ENSIPUG00000012663 or ENSIPUG00000012681 or ENSIPUG00000017942
   Evidence: PMID 16029066, 1352222, 18378273

191. LSTNM5itr
   Losartan-M5 [cytosol] <=> Losartan-M5 [endoplasmic reticulum]

192. glucuronidation of losartan to losartan-M7/Losartan-N2-glucuronide in hepatocytes, EC 2.4.1.17
   UDP-glucuronate + Losartan => UDP + Losartan-N2-glucuronide / Losartan-M7  (endoplasmic reticulum)
   Genes: ENSIPUG00000001120 or ENSIPUG00000001134 or ENSIPUG00000001375 or ENSIPUG00000003020 or ENSIPUG00000009765 or ENSIPUG00000017460 or ENSIPUG00000017554 or ENSIPUG00000022972
   Evidence: PMID 16029066, 1352222, 18378273

193. efflux of Torasemide-M1 into hepatic vein
   chloride [extracellular] + Torasemide-M1 [cytosol] <=> chloride [cytosol] + Torasemide-M1 [extracellular]
   Evidence: PMID 9474471, 16934049, 10919840

194. efflux of Torasemide-M3 into hepatic vein
   chloride [extracellular] + Torasemide-M3 [cytosol] <=> chloride [cytosol] + Torasemide-M3 [extracellular]
   Evidence: PMID 9474471, 16934049, 10919840

195. efflux of Torasemide-M5 into hepatic vein
   chloride [extracellular] + Torasemide-M5 [cytosol] <=> chloride [cytosol] + Torasemide-M5 [extracellular]
   Evidence: PMID 9474471, 16934049, 10919840

196. uptake of torasemide into hepatocytes via OAT1
   AKG [cytosol] + Na+ [extracellular] + Torasemide [extracellular] <=> AKG [extracellular] + Na+ [cytosol] + Torasemide [cytosol]
   Genes: ENSIPUG00000019012 or ENSIPUG00000021152
   Evidence: PMID 15039295, 16934049, 15592327, 10919840

197. uptake of torasemide into enterocytes via diffusion
   Torasemide [extracellular] <=> Torasemide [cytosol]

198. TMDitr
   Torasemide [cytosol] <=> Torasemide [endoplasmic reticulum]

199. hydroxylation of torasemide to torasemide-M3 in hepatocytes
   H+ + NADPH + O2 + Torasemide => H2O + NADP+ + Torasemide-M3  (endoplasmic reticulum)
   Evidence: PMID 7891318, 9474471, 15592327, 16969365, 19442083

200. TMDM3itr
   Torasemide-M3 [cytosol] <=> Torasemide-M3 [endoplasmic reticulum]

201. exit of rosuvastatin into hepatic vein
   rosuvastatin [cytosol] <=> rosuvastatin [extracellular]
   Evidence: PMID 11256847, 14693307

202. RSVitr
   rosuvastatin [cytosol] <=> rosuvastatin [endoplasmic reticulum]

203. glucuronidation of rosuvastatin in hepatocytes
   2 UDP-glucuronate + rosuvastatin => 2 UDP + rosuvastatin-glucuronide  (endoplasmic reticulum)
   Evidence: PMID 14693307, 11256847, 22108655

204. spontaneous conversion to rosuvastatin-5S-lactone in hepatocytes
   rosuvastatin-glucuronide => 2 glucuronate + rosuvastatin-5S-lactone  (endoplasmic reticulum)
   Evidence: PMID 14693307, 11256847, 22108655, 11950779, 15801541

205. RSVLACitr
   rosuvastatin-5S-lactone [cytosol] <=> rosuvastatin-5S-lactone [endoplasmic reticulum]

206. beta-glucuronidase of rosuvastatin-glucuronide in hepatocytes
   2 H2O + rosuvastatin-glucuronide => 2 glucuronate + 2 H+ + rosuvastatin  (endoplasmic reticulum)
   Evidence: PMID 14693307, 11256847, 22108655, 11950779, 15801541

207. isomerization of pravastatin to 3-alpha-iso-pravastatin in hepatocytes
   pravastatin => 3-alpha-iso-pravastatin  (cytosol)
   Evidence: PMID 9929499, 1680649, 11192473, 9804052

208. isomerization of pravastatin to 6-epi-pravastatin in hepatocytes
   pravastatin => 6-epipravastatin  (cytosol)
   Evidence: PMID 9929499, 1680649, 11192473, 9804052

209. uptake of pravastatin by enterocytes via proton coupled mechanism
   H+ [extracellular] + pravastatin [extracellular] <=> H+ [cytosol] + pravastatin [cytosol]
   Evidence: PMID 11192473, 1680649

210. pravastatin exit into portal blood
   pravastatin [cytosol] <=> pravastatin [extracellular]
   Evidence: PMID 11192473

211. PVSitr
   pravastatin [cytosol] <=> pravastatin [endoplasmic reticulum]

212. conversion of pravastatin to 3-alpha-5-beta-dihydroxy pravastatin in entercoytes, EC 1.14.13.-
   H+ + 2 NADPH + 2 O2 + pravastatin => 2 H2O + 2 NADP+ + 3'-alpha,5'beta-dihydroxy-pravastatin / 3'-alpha5'beta6'beta-trihydroxy pravastatin  (endoplasmic reticulum)
   Genes: ENSIPUG00000012514 or ENSIPUG00000012596 or ENSIPUG00000012663 or ENSIPUG00000012681 or ENSIPUG00000017942
   Evidence: PMID 9929499, 1680649, 9804052, 11192473

213. oxidation of pravastatin to 3-hydroxy pravastatin in hepatocytes, EC 1.14.13.-, 1.14.13.30
   H+ + NADPH + O2 + pravastatin => H2O + NADP+ + 3'-S-hydroxy-pravastatin  (endoplasmic reticulum)
   Genes: ENSIPUG00000012514 or ENSIPUG00000012596 or ENSIPUG00000012663 or ENSIPUG00000012681 or ENSIPUG00000014509 or ENSIPUG00000014611 or ENSIPUG00000014649 or ENSIPUG00000017942
   Evidence: PMID 9929499, 1680649, 9804052, 11192473

214. oxidation of pravastatin to desacyl pravastatin in hepatocytes, EC 1.14.13.-
   6 H+ + NADPH + 5 SAH + pravastatin => 2 H2O + NADP+ + 5 SAM + desacyl dehydro-pravastatin  (endoplasmic reticulum)
   Genes: ENSIPUG00000012514 or ENSIPUG00000012596 or ENSIPUG00000012663 or ENSIPUG00000012681 or ENSIPUG00000017942
   Evidence: PMID 9929499, 1680649, 9804052, 11192474

215. DSPVSitr
   desacyl dehydro-pravastatin [endoplasmic reticulum] <=> desacyl dehydro-pravastatin [cytosol]

216. efflux of desacyl dehydro-pravastatin into bile
   ATP [cytosol] + H2O [cytosol] + desacyl dehydro-pravastatin [cytosol] => ADP [cytosol] + H+ [cytosol] + Pi [cytosol] + desacyl dehydro-pravastatin [extracellular]
   Genes: ENSIPUG00000013273
   Evidence: PMID 16714062, 17177112

217. exit of desacyl dehydro-pravastatin into hepatic vein
   desacyl dehydro-pravastatin [cytosol] <=> desacyl dehydro-pravastatin [extracellular]
   Evidence: PMID 1680649, 11192473, 9804052, 16714062, 18563955

218. glucuronidation of pravastatin in hepatocytes
   UDP-glucuronate + pravastatin => H+ + UDP + pravastatin glucuronide  (endoplasmic reticulum)
   Evidence: PMID 1680649, 11950779

219. PVSGLUCitr
   pravastatin glucuronide [endoplasmic reticulum] <=> pravastatin glucuronide [cytosol]

220. efflux of pravastatin glucuronide into bile
   ATP [cytosol] + H2O [cytosol] + pravastatin glucuronide [cytosol] => ADP [cytosol] + H+ [cytosol] + Pi [cytosol] + pravastatin glucuronide [extracellular]
   Genes: ENSIPUG00000013273
   Evidence: PMID 16714062, 17177112

221. exit of pravastatin glucuronide into hepatic vein
   pravastatin glucuronide [cytosol] <=> pravastatin glucuronide [extracellular]
   Evidence: PMID 1680649, 11192473, 9804052, 16714062, 18563955

222. formation of triol metabolite of pravastatin in hepatocytes, EC 1.14.13.-
   2 H+ + 2 NADPH + 2 O2 + pravastatin => H2O2 + 2 NADP+ + triol metabolite of pravastatin  (endoplasmic reticulum)
   Genes: ENSIPUG00000012514 or ENSIPUG00000012596 or ENSIPUG00000012663 or ENSIPUG00000012681 or ENSIPUG00000017942
   Evidence: PMID 9929499, 1680649, 9804052, 11192474

223. oxidation of triol metabolite to 3-keto-5,6,-dihydroxy-pravastatin in hepatocytes, EC 1.14.13.-
   H+ + NADPH + O2 + triol metabolite of pravastatin => 2 H2O + NADP+ + 3-keto-5,6,-dihydroxy-pravastatin  (endoplasmic reticulum)
   Genes: ENSIPUG00000012514 or ENSIPUG00000012596 or ENSIPUG00000012663 or ENSIPUG00000012681 or ENSIPUG00000017942
   Evidence: PMID 9929499, 1680649, 9804052, 11192474

224. 56DHPVSitr
   3-keto-5,6,-dihydroxy-pravastatin [endoplasmic reticulum] <=> 3-keto-5,6,-dihydroxy-pravastatin [cytosol]

225. efflux of 3-keto-5,6,-dihydroxy-pravastatin into bile
   ATP [cytosol] + H2O [cytosol] + 3-keto-5,6,-dihydroxy-pravastatin [cytosol] => ADP [cytosol] + H+ [cytosol] + Pi [cytosol] + 3-keto-5,6,-dihydroxy-pravastatin [extracellular]
   Genes: ENSIPUG00000013273
   Evidence: PMID 16714062, 17177112

226. exit of 3-keto-5,6,-dihydroxy-pravastatin into hepatic vein
   3-keto-5,6,-dihydroxy-pravastatin [cytosol] <=> 3-keto-5,6,-dihydroxy-pravastatin [extracellular]
   Evidence: PMID 1680649, 11192473, 9804052, 16714062, 18563955

227. TRIPVSitr
   triol metabolite of pravastatin [endoplasmic reticulum] <=> triol metabolite of pravastatin [cytosol]

228. efflux of triol metabolite of pravastatin into bile
   ATP [cytosol] + H2O [cytosol] + triol metabolite of pravastatin [cytosol] => ADP [cytosol] + H+ [cytosol] + Pi [cytosol] + triol metabolite of pravastatin [extracellular]
   Genes: ENSIPUG00000013273
   Evidence: PMID 16714062, 17177112

229. exit of triol metabolite of pravastatin into hepatic vein
   triol metabolite of pravastatin [cytosol] <=> triol metabolite of pravastatin [extracellular]
   Evidence: PMID 1680649, 11192473, 9804052, 16714062, 18563955

230. efflux of pitavastatin from enterocytes into portal blood
   pitavastatin [cytosol] <=> pitavastatin [extracellular]
   Evidence: PMID 17721009, 17657716, 17086094

231. PTVSTitr
   pitavastatin [cytosol] <=> pitavastatin [endoplasmic reticulum]

232. glucuronidation of pitavastatin in hepatocytes, EC 2.4.1.17
   2 UDP-glucuronate + pitavastatin => 2 UDP + pitavastatin-glucuronide  (endoplasmic reticulum)
   Genes: ENSIPUG00000001120 or ENSIPUG00000001134 or ENSIPUG00000001375 or ENSIPUG00000003020 or ENSIPUG00000009765 or ENSIPUG00000017460 or ENSIPUG00000017554 or ENSIPUG00000022972
   Evidence: PMID 12519692, 15801541, 11950779

233. spontaneous conversion of glucuronide to lactone form of pitavastatin in hepatocytes
   pitavastatin-glucuronide => 2 glucuronate + pitavastatin-lactone  (endoplasmic reticulum)
   Evidence: PMID 12519692, 15801541, 11950779

234. hydrolysis of latone to free acid form of pitavastatin in hepatocytes, EC 3.1.1.2
   2 H2O + pitavastatin-lactone => 2 H+ + pitavastatin  (endoplasmic reticulum)
   Genes: ENSIPUG00000002682
   Evidence: PMID 12519692, 15801541, 11950779

235. oxidation of pitavastatin to pitavastatin-M3 in hepatocytes, EC 1.14.13.-
   O2 + pitavastatin => 2 H2O + pitavastatin-M3  (endoplasmic reticulum)
   Genes: ENSIPUG00000012514 or ENSIPUG00000012596 or ENSIPUG00000012663 or ENSIPUG00000012681 or ENSIPUG00000017942
   Evidence: PMID 12519692, 10077432

236. PTVSTM3itr
   pitavastatin-M3 [cytosol] <=> pitavastatin-M3 [endoplasmic reticulum]

237. PTVSTLACitr
   pitavastatin-lactone [endoplasmic reticulum] <=> pitavastatin-lactone [cytosol]

238. exit of pravastatin-lactone into hepatic vein
   pitavastatin-lactone [cytosol] <=> pitavastatin-lactone [extracellular]
   Evidence: PMID 12519692, 22356292

239. oxidation of atorvastatin acid to 4-hydroxy-atorvastatin-acid in hepatocytes, EC 1.14.13.-, 1.14.14.1
   H+ + NADPH + O2 + atorvastatin-acid => H2O + NADP+ + 4-hydroxy-atorvastatin-acid / para-hydroxy-atorvastatin acid  (endoplasmic reticulum)
   Genes: ENSIPUG00000012514 or ENSIPUG00000012596 or ENSIPUG00000012663 or ENSIPUG00000012681 or ENSIPUG00000017942
   Evidence: PMID 14531725, 9804052, 12036392, 15998357, 16388406, 18720283

240. glucuronidation of atorvastatin to atorvastatin acyl glucuronide (G2) in hepatocytes, EC 2.4.1.17
   UDP-glucuronate + atorvastatin-acid => UDP + atorvastatin-acyl-glucuronide / G2  (endoplasmic reticulum)
   Genes: ENSIPUG00000001120 or ENSIPUG00000001134 or ENSIPUG00000001375 or ENSIPUG00000003020 or ENSIPUG00000009765 or ENSIPUG00000017460 or ENSIPUG00000017554 or ENSIPUG00000022972
   Evidence: PMID 17470524

241. spontaneous conversion of glucuronide (G2) to lactone form of atorvastatin
   atorvastatin-acyl-glucuronide / G2 => glucuronate + atorvastatin-lactone  (endoplasmic reticulum)
   Evidence: PMID 17470524

242. glucuronidation of atorvastatin to atorvastatin ether glucuronide (G1) in hepatocytes, EC 2.4.1.17
   2 UDP-glucuronate + atorvastatin-acid => 2 H+ + 2 UDP + atorvastatin-ether-glucuronide -G1  (endoplasmic reticulum)
   Genes: ENSIPUG00000001120 or ENSIPUG00000001134 or ENSIPUG00000001375 or ENSIPUG00000017460 or ENSIPUG00000017554 or ENSIPUG00000022972
   Evidence: PMID 17470524

243. spontaneous conversion of atorvastatin ether glucuronide (G1) to atorvastatin-acid
   2 H2O + atorvastatin-ether-glucuronide -G1 => 2 glucuronate + atorvastatin-acid  (endoplasmic reticulum)
   Evidence: PMID 17470524

244. release of S-carboxy ibuprofen glucuronide into hepatic vein
   S-carboxy ibuprofen glucuronide [cytosol] <=> S-carboxy ibuprofen glucuronide [extracellular]
   Evidence: PMID 9515184

245. release of R-carboxy ibuprofen into hepatic vein
   R-carboxy ibuprofen [cytosol] <=> R-carboxy ibuprofen [extracellular]
   Evidence: PMID 9515184

246. release of S-carboxy ibuprofen into hepatic vein
   S-carboxy ibuprofen [cytosol] <=> S-carboxy ibuprofen [extracellular]
   Evidence: PMID 9515184

247. oxidation of methyl-hydroxy-gliclazide to carboxy-gliclazide in hepatocytes
   O2 + Methyl-hydroxy-gliclazide => H+ + H2O + carboxy-gliclazide  (endoplasmic reticulum)
   Evidence: PMID 18204476, 1794262, 17517049, 8825191, 3984386

248. CRGLZitr
   carboxy-gliclazide [endoplasmic reticulum] <=> carboxy-gliclazide [cytosol]

249. excretion of carboxy-gliclazide into bile
   ATP [cytosol] + H2O [cytosol] + carboxy-gliclazide [cytosol] => ADP [cytosol] + H+ [cytosol] + Pi [cytosol] + carboxy-gliclazide [extracellular]
   Evidence: PMID 1794262

250. excretion of carboxy-gliclazide into hepatic vein
   carboxy-gliclazide [cytosol] <=> carboxy-gliclazide [extracellular]
   Evidence: PMID 8825191

251. cerivastatin uptake by hepatocytes by active transport
   ATP [cytosol] + H2O [cytosol] + cerivastatin [extracellular] => ADP [cytosol] + H+ [cytosol] + Pi [cytosol] + cerivastatin [cytosol]
   Evidence: PMID 10976657

252. cerivastatin uptake by enterocytes
   cerivastatin [extracellular] <=> cerivastatin [cytosol]
   Evidence: PMID 10976657

253. CRVSitr
   cerivastatin [cytosol] <=> cerivastatin [endoplasmic reticulum]

254. demethylation of cerivastatin to M1 in hepatocytes, EC 1.14.14.1, 1.14.13.-
   2 H+ + NADPH + O2 + SAH + cerivastatin => H2O2 + NADP+ + SAM + cerivastatin-M1  (endoplasmic reticulum)
   Genes: ENSIPUG00000012514 or ENSIPUG00000012596 or ENSIPUG00000012663 or ENSIPUG00000012681 or ENSIPUG00000017942
   Evidence: PMID 12433802, 9172950, 10976657, 20739906, 9804052, 11129127

255. hydroxylation of cerivastatin-M1 to M24 in hepatocytes, EC 1.14.14.1, 1.14.13.-
   H+ + NADPH + O2 + cerivastatin-M1 => H2O + NADP+ + cerivastatin-M24  (endoplasmic reticulum)
   Genes: ENSIPUG00000012514 or ENSIPUG00000012596 or ENSIPUG00000012663 or ENSIPUG00000012681 or ENSIPUG00000017942
   Evidence: PMID 10976657, 12433802, 9172950, 20739906, 9804052, 11129127

256. CRVSM24itr
   cerivastatin-M24 [endoplasmic reticulum] <=> cerivastatin-M24 [cytosol]

257. exit of cerivastatin-M24 into hepatic vein
   cerivastatin-M24 [cytosol] <=> cerivastatin-M24 [extracellular]
   Evidence: PMID 10976657

258. glucuronidation of cerivastatin-M1, EC 2.4.1.17
   UDP-glucuronate + cerivastatin-M1 => H+ + UDP + cerivastatin-M1-glucuronide  (endoplasmic reticulum)
   Genes: ENSIPUG00000001120 or ENSIPUG00000001134 or ENSIPUG00000001375 or ENSIPUG00000003020 or ENSIPUG00000009765 or ENSIPUG00000017460 or ENSIPUG00000017554 or ENSIPUG00000022972
   Evidence: PMID 9172950, 11950779, 15801541

259. beta-glucuronidase of cerivastatin-M1-glucuronide to M1 form, EC 3.2.1.31
   H2O + cerivastatin-M1-glucuronide => glucuronate + cerivastatin-M1  (endoplasmic reticulum)
   Genes: ENSIPUG00000011688
   Evidence: PMID 9172950, 11950779, 15801541

260. spontaneous conversion of glucuronide to cerivastatin-M22 in hepatocytes
   SAM + cerivastatin-M1-glucuronide => glucuronate + H+ + SAH + cerivastatin-M22  (endoplasmic reticulum)
   Evidence: PMID 9172950, 11950779, 15801541

261. CRVSM22itr
   cerivastatin-M22 [endoplasmic reticulum] <=> cerivastatin-M22 [cytosol]

262. de-lactonization of cerivastatin-M22 to cerivastatin-M1 in hepatocytes
   H+ + H2O + SAH + cerivastatin-M22 => SAM + cerivastatin-M1  (cytosol)
   Evidence: PMID 9172950, 11950779, 15801541

263. exit of cerivastatin-M1 into hepatic vein
   cerivastatin-M1 [cytosol] <=> cerivastatin-M1 [extracellular]
   Evidence: PMID 10976657

264. uptake of cyclosporine by the enterocytes
   cyclosporine [extracellular] <=> cyclosporine [cytosol]
   Evidence: PMID 1540489

265. demethylation of cyclosporine to AM4N in hepatocytes
   H+ + SAH + cyclosporine => SAM + AM4N (cyclosporine)  (cytosol)
   Evidence: PMID 8361996, 2568911, 10503812

266. efflux of AM4N-cyclosporine into bile
   ATP [cytosol] + H2O [cytosol] + AM4N (cyclosporine) [cytosol] => ADP [cytosol] + H+ [cytosol] + Pi [cytosol] + AM4N (cyclosporine) [extracellular]
   Evidence: PMID 8361996, 8595701, 3276417, 1788988

267. efflux of AM4N (cyclosporine) into portal blood
   AM4N (cyclosporine) [cytosol] <=> AM4N (cyclosporine) [extracellular]
   Evidence: PMID 8849485, 1389941, 8361996, 8595701

268. AM4NCSitr
   AM4N (cyclosporine) [cytosol] <=> AM4N (cyclosporine) [endoplasmic reticulum]

269. oxidation of AM4N to AM4N9 in hepatocytes
   H+ + NADPH + O2 + AM4N (cyclosporine) => H2O + NADP+ + AM4N9 (cyclosporine)  (endoplasmic reticulum)
   Evidence: PMID 8361996, 2568911, 10503812

270. AM4N9CSitr
   AM4N9 (cyclosporine) [endoplasmic reticulum] <=> AM4N9 (cyclosporine) [cytosol]

271. efflux of AM4N9-cyclosporine into hepatic vein
   AM4N9 (cyclosporine) [cytosol] <=> AM4N9 (cyclosporine) [extracellular]
   Evidence: PMID 8361996, 8595701, 3276417, 1788988

272. efflux of AM4N9-cyclosporine into bile
   ATP [cytosol] + H2O [cytosol] + AM4N9 (cyclosporine) [cytosol] => ADP [cytosol] + H+ [cytosol] + Pi [cytosol] + AM4N9 (cyclosporine) [extracellular]
   Evidence: PMID 8361996, 8595701, 3276417, 1788988

273. conjugation of cyclosporine with sulphate for excretion in hepatocytes
   PAPS + cyclosporine => H+ + PAP + cyclosporine-sulphate  (cytosol)
   Evidence: PMID 8361996

274. efflux of cyclosporine-sulphate into bile
   ATP [cytosol] + H2O [cytosol] + cyclosporine-sulphate [cytosol] => ADP [cytosol] + H+ [cytosol] + Pi [cytosol] + cyclosporine-sulphate [extracellular]
   Evidence: PMID 8361996, 8595701, 3276417, 1788988

275. efflux of cyclosporine-sulphate into hepatic vein
   cyclosporine-sulphate [cytosol] <=> cyclosporine-sulphate [extracellular]
   Evidence: PMID 8361996, 8595701, 3276417, 1788988

276. CSAitr
   cyclosporine [cytosol] <=> cyclosporine [endoplasmic reticulum]

277. oxidation of cyclosporine to AM1c in hepatocytes
   H+ + NADPH + O2 + cyclosporine => H2O + NADP+ + AM1c (cyclosporine)  (endoplasmic reticulum)
   Evidence: PMID 8361996, 2568911, 10503812

278. oxidation of AM1c to AM1Ac in hepatocytes (alternative mechanism)
   O2 + AM1c (cyclosporine) => H+ + H2O + AM1Ac (cyclosporine)  (endoplasmic reticulum)
   Evidence: PMID 8595701, 8361996

279. AM1ACCSitr
   AM1Ac (cyclosporine) [cytosol] <=> AM1Ac (cyclosporine) [endoplasmic reticulum]

280. oxidation of AM1c to AM1c9 in hepatocytes (alternative mechanism)
   H+ + NADPH + O2 + AM1c (cyclosporine) => H2O + NADP+ + AM1c9 (cyclosporine)  (endoplasmic reticulum)
   Evidence: PMID 8595701, 8361996

281. AM1C9CSitr
   AM1c9 (cyclosporine) [endoplasmic reticulum] <=> AM1c9 (cyclosporine) [cytosol]

282. demethylation of AM1c9 to AM1c4N9 in hepatocytes (alternative mechanism)
   H+ + SAH + AM1c9 (cyclosporine) => SAM + AM1c4N9 (cyclosporine)  (cytosol)
   Evidence: PMID 8595701, 8361996

283. efflux of AM1c4N9-cyclosporine into bile
   ATP [cytosol] + H2O [cytosol] + AM1c4N9 (cyclosporine) [cytosol] => ADP [cytosol] + H+ [cytosol] + Pi [cytosol] + AM1c4N9 (cyclosporine) [extracellular]
   Evidence: PMID 1788988, 8361996, 8595701, 3276417

284. efflux of AM1c9-cyclosporine into bile
   ATP [cytosol] + H2O [cytosol] + AM1c9 (cyclosporine) [cytosol] => ADP [cytosol] + H+ [cytosol] + Pi [cytosol] + AM1c9 (cyclosporine) [extracellular]
   Evidence: PMID 8361996, 8595701, 3276417, 1788988

285. efflux of AM1c9-cyclosporine into hepatic vein
   AM1c9 (cyclosporine) [cytosol] <=> AM1c9 (cyclosporine) [extracellular]
   Evidence: PMID 8361996, 8595701, 3276417, 1788988

286. glucuronidation of AM1c in hepatocytes
   UDP-glucuronate + AM1c (cyclosporine) => H+ + UDP + AM1c-glucuronide (cyclosporine)  (endoplasmic reticulum)
   Evidence: PMID 8361996

287. AM1CGLCitr
   AM1c-glucuronide (cyclosporine) [cytosol] <=> AM1c-glucuronide (cyclosporine) [endoplasmic reticulum]

288. AM1CCSitr
   AM1c (cyclosporine) [endoplasmic reticulum] <=> AM1c (cyclosporine) [cytosol]

289. efflux of AM1c-cyclosporine into bile
   ATP [cytosol] + H2O [cytosol] + AM1c (cyclosporine) [cytosol] => ADP [cytosol] + H+ [cytosol] + Pi [cytosol] + AM1c (cyclosporine) [extracellular]
   Evidence: PMID 8361996, 8595701, 3276417, 1788988

290. efflux of AM1c-cyclosporine into hepatic vein
   AM1c (cyclosporine) [cytosol] <=> AM1c (cyclosporine) [extracellular]
   Evidence: PMID 8361996, 8595701, 3276417, 1788988

291. oxidation of cyclosporine to AM1 in hepatocytes, EC 1.14.13.-, 1.14.14.1
   H+ + NADPH + O2 + cyclosporine => H2O + NADP+ + AM1 (cyclosporine)  (endoplasmic reticulum)
   Genes: ENSIPUG00000012514 or ENSIPUG00000012596 or ENSIPUG00000012663 or ENSIPUG00000012681 or ENSIPUG00000017942
   Evidence: PMID 8361996, 2568911, 10503812

292. alternative pathway for formation of AM19 from AM1 in hepatocytes, EC 1.14.13.-, 1.14.14.1
   H+ + NADPH + O2 + AM1 (cyclosporine) => H2O + NADP+ + AM19 (cyclosporine)  (endoplasmic reticulum)
   Genes: ENSIPUG00000012514 or ENSIPUG00000012596 or ENSIPUG00000012663 or ENSIPUG00000012681 or ENSIPUG00000017942
   Evidence: PMID 8595701

293. AM19CSitr
   AM19 (cyclosporine) [endoplasmic reticulum] <=> AM19 (cyclosporine) [cytosol]

294. efflux of AM19-cyclosporine into bile
   ATP [cytosol] + H2O [cytosol] + AM19 (cyclosporine) [cytosol] => ADP [cytosol] + H+ [cytosol] + Pi [cytosol] + AM19 (cyclosporine) [extracellular]
   Evidence: PMID 8361996, 8595701, 3276417, 1788988

295. efflux of AM19-cyclosporine into hepatic vein
   AM19 (cyclosporine) [cytosol] <=> AM19 (cyclosporine) [extracellular]
   Evidence: PMID 8361996, 8595701, 3276417, 1788988

296. AM1CSAitr
   AM1 (cyclosporine) [endoplasmic reticulum] <=> AM1 (cyclosporine) [cytosol]

297. formation of AM1AL-cyclosporine in hepatocytes
   NADP+ + AM1 (cyclosporine) => H+ + NADPH + AM1AL (cyclosporine)  (cytosol)
   Evidence: PMID 8361996, 2568911, 10503812

298. efflux of AM1AL-cyclosporine into bile
   ATP [cytosol] + H2O [cytosol] + AM1AL (cyclosporine) [cytosol] => ADP [cytosol] + H+ [cytosol] + Pi [cytosol] + AM1AL (cyclosporine) [extracellular]
   Evidence: PMID 1788988, 8361996, 8595701, 3276417

299. efflux of AM1AL (cyclosporine) into portal blood
   AM1AL (cyclosporine) [cytosol] <=> AM1AL (cyclosporine) [extracellular]
   Evidence: PMID 8849485, 1389941, 8361996, 8595701

300. AM1ALCSitr
   AM1AL (cyclosporine) [cytosol] <=> AM1AL (cyclosporine) [endoplasmic reticulum]

301. formation of AM1A-cyclosporine in hepatocytes
   NADPH + O2 + AM1AL (cyclosporine) => H2O + NADP+ + AM1A (cyclosporine)  (endoplasmic reticulum)
   Evidence: PMID 8361996, 2568911, 10503812

302. AM1ACSitr
   AM1A (cyclosporine) [endoplasmic reticulum] <=> AM1A (cyclosporine) [cytosol]

303. demethylation of AM1A to AM1A4N in hepatocytes
   H+ + SAH + AM1A (cyclosporine) => SAM + AM1A4N (cyclosporine)  (cytosol)
   Evidence: PMID 8361996, 2568911, 10503812

304. efflux of AM1A4N-cyclosporine into bile
   ATP [cytosol] + H2O [cytosol] + AM1A4N (cyclosporine) [cytosol] => ADP [cytosol] + H+ [cytosol] + Pi [cytosol] + AM1A4N (cyclosporine) [extracellular]
   Evidence: PMID 1788988, 8361996, 8595701, 3276417

305. efflux of AM1A-cyclosporine into bile
   ATP [cytosol] + H2O [cytosol] + AM1A (cyclosporine) [cytosol] => ADP [cytosol] + H+ [cytosol] + Pi [cytosol] + AM1A (cyclosporine) [extracellular]
   Evidence: PMID 8361996, 8595701, 3276417, 1788988

306. efflux of AM1A (cyclosporine) into portal blood
   AM1A (cyclosporine) [cytosol] <=> AM1A (cyclosporine) [extracellular]
   Evidence: PMID 8849485, 1389941, 8361996, 8595701

307. efflux of AM1 (cyclosporine) into portal blood
   AM1 (cyclosporine) [cytosol] <=> AM1 (cyclosporine) [extracellular]
   Evidence: PMID 8849485, 1389941, 8361996, 8595701

308. efflux of AM1-cyclosporine into bile
   ATP [cytosol] + H2O [cytosol] + AM1 (cyclosporine) [cytosol] => ADP [cytosol] + H+ [cytosol] + Pi [cytosol] + AM1 (cyclosporine) [extracellular]
   Evidence: PMID 8361996, 8595701, 3276417, 1788988

309. oxidation of cyclosporine to AM9 in hepatocytes, EC 1.14.13.-, 1.14.14.1
   H+ + NADPH + O2 + cyclosporine => H2O + NADP+ + AM9 (cyclosporine)  (endoplasmic reticulum)
   Genes: ENSIPUG00000012514 or ENSIPUG00000012596 or ENSIPUG00000012663 or ENSIPUG00000012681 or ENSIPUG00000017942
   Evidence: PMID 8361996, 2568911, 10503812

310. oxidation of AM9 to AM19 (cyclosporine) in hepatocytes
   H+ + NADPH + O2 + AM9 (cyclosporine) => H2O + NADP+ + AM19 (cyclosporine)  (endoplasmic reticulum)
   Evidence: PMID 8361996, 2568911, 10503812

311. AM9CSAitr
   AM9 (cyclosporine) [endoplasmic reticulum] <=> AM9 (cyclosporine) [cytosol]

312. demethylation of AM9 to AM4N9 in hepatocytes
   H+ + SAH + AM9 (cyclosporine) => SAM + AM4N9 (cyclosporine)  (cytosol)
   Evidence: PMID 8361996, 2568911, 10503812

313. efflux of AM9-cyclosporine into bile
   ATP [cytosol] + H2O [cytosol] + AM9 (cyclosporine) [cytosol] => ADP [cytosol] + H+ [cytosol] + Pi [cytosol] + AM9 (cyclosporine) [extracellular]
   Evidence: PMID 8361996, 8595701, 3276417, 1788988

314. efflux of AM9 (cyclosporine) into portal blood
   AM9 (cyclosporine) [cytosol] <=> AM9 (cyclosporine) [extracellular]
   Evidence: PMID 8849485, 1389941, 8361996, 8595701

315. de-lactonization of cerivastatin-M31 to cerivastatin-M23 in hepatocytes
   H+ + H2O + SAH + cerivastatin-M31 => SAM + cerivastatin-M23  (cytosol)
   Evidence: PMID 9172950, 11950779, 15801541

316. exit of cerivastatin-M23 into hepatic vein
   cerivastatin-M23 [cytosol] <=> cerivastatin-M23 [extracellular]
   Evidence: PMID 10976657

317. exit of deoxy-fluvastatin-dinor into hepatic vein for excretion in urine
   deoxy-fluvastatin-dinor [cytosol] <=> deoxy-fluvastatin-dinor [extracellular]
   Evidence: PMID 8104114, 11368292

318. efflux of N-desisopropyl-fluvastatin into bile for excretion into faeces
   ATP [cytosol] + H2O [cytosol] + N-desisopropyl-fluvastatin [cytosol] => ADP [cytosol] + H+ [cytosol] + Pi [cytosol] + N-desisopropyl-fluvastatin [extracellular]
   Evidence: PMID 16046661, 16026004, 11368292

319. efflux of 31-O-Desmethyl,19-Hydroxy,37, 39-Epoxy-tacrolimus into bile
   ATP [cytosol] + H2O [cytosol] + 31-O-Desmethyl,19-Hydroxy,37, 39-Epoxy-tacrolimus [cytosol] => ADP [cytosol] + H+ [cytosol] + Pi [cytosol] + 31-O-Desmethyl,19-Hydroxy,37, 39-Epoxy-tacrolimus [extracellular]
   Evidence: PMID 10348790, 17965516, 12190331, 7534100

320. exit of 31-O-Desmethyl,19-Hydroxy,37, 39-Epoxy-tacrolimus into hepatic vein
   31-O-Desmethyl,19-Hydroxy,37, 39-Epoxy-tacrolimus [cytosol] => 31-O-Desmethyl,19-Hydroxy,37, 39-Epoxy-tacrolimus [extracellular]
   Evidence: PMID 10348790, 17965516, 12190331, 7534100

321. exit of des-isopropyl-dihydro-fluvastatin-tetranor-glucuronide into hepatic vein for excretion in urine
   des-isopropyl-dihydro-fluvastatin-tetranor-glucuronide [cytosol] <=> des-isopropyl-dihydro-fluvastatin-tetranor-glucuronide [extracellular]
   Evidence: PMID 8104114, 11368292

322. exit of des-isopropyl-dihydro-fluvastatin-tetranor into hepatic vein for excretion in urine
   des-isopropyl-dihydro-fluvastatin-tetranor [cytosol] <=> des-isopropyl-dihydro-fluvastatin-tetranor [extracellular]
   Evidence: PMID 8104114, 11368292

323. efflux of glucuronide-conjugate of 3-methoxy-acetaminophen into hepatic vein
   ATP [cytosol] + H2O [cytosol] + glucuronide-conjugate of 3-methoxy-acetaminophen [cytosol] => ADP [cytosol] + H+ [cytosol] + Pi [cytosol] + glucuronide-conjugate of 3-methoxy-acetaminophen [extracellular]
   Evidence: PMID 1026559, 11215692

324. efflux of glucuronide-thiomethyl-acetaminophen conjugate into hepatic vein
   ATP [cytosol] + H2O [cytosol] + glucuronide-thiomethyl-acetaminophen conjugate [cytosol] => ADP [cytosol] + H+ [cytosol] + Pi [cytosol] + glucuronide-thiomethyl-acetaminophen conjugate [extracellular]
   Evidence: PMID 1026559, 11215692

325. uptake of ibuprofen-R into hepatocytes
   urate [cytosol] + ibuprofen-R [extracellular] <=> urate [extracellular] + ibuprofen-R [cytosol]
   Evidence: PMID 9918568, 21389119, 10462545, 18309312, 12883891

326. thioesterification of ibuprofen_R in hepatocytes, EC 6.2.1.3
   ATP + CoA + ibuprofen-R => AMP + PPi + ibuprofen-CoA-R form  (cytosol)
   Genes: ENSIPUG00000010613 or ENSIPUG00000023501
   Evidence: PMID 10725307, 1859831, 8381432, 18988084

327. chiral conversion of R to S form of iburpofen in hepatocytes, EC 5.1.99.4
   ibuprofen-CoA-R form <=> ibuprofen-CoA-S form  (cytosol)
   Genes: ENSIPUG00000003980
   Evidence: PMID 8381432, 19949916

328. hydrolysis of ibuprofen-CoA in hepatocytes, EC 3.1.2.2, 3.1.2.27, 3.1.2.-
   H2O + ibuprofen-CoA-S form => CoA + H+ + ibuprofen-S  (cytosol)
   Genes: ENSIPUG00000004754 or ENSIPUG00000019348 or ENSIPUG00000019364
   Evidence: PMID 9299485

329. biliary excretion of ibuprofen from hepatocytes
   ATP [cytosol] + H2O [cytosol] + ibuprofen-S [cytosol] => ADP [cytosol] + H+ [cytosol] + Pi [cytosol] + ibuprofen-S [extracellular]
   Evidence: PMID 20032540

330. uptake of ibuprofen-S into hepatocytes
   urate [cytosol] + ibuprofen-S [extracellular] <=> urate [extracellular] + ibuprofen-S [cytosol]
   Evidence: PMID 9918568, 21389119, 10462545, 18309312, 12883891

331. passive diffusion of ibuprofen_S
   ibuprofen-S [extracellular] <=> ibuprofen-S [cytosol]
   Evidence: PMID 20726987

332. IBUP Sitr
   ibuprofen-S [cytosol] <=> ibuprofen-S [endoplasmic reticulum]

333. glucuronidation of ibuprofen in hepatocytes, EC 2.4.1.17
   UDP-glucuronate + ibuprofen-S => UDP + ibuprofen acyl glucuronide  (endoplasmic reticulum)
   Genes: ENSIPUG00000001120 or ENSIPUG00000001134 or ENSIPUG00000001375 or ENSIPUG00000017460 or ENSIPUG00000017554 or ENSIPUG00000022972
   Evidence: PMID 21862693, 11154740, 10836148, 20926620

334. IBUPGLUCitr
   ibuprofen acyl glucuronide [endoplasmic reticulum] <=> ibuprofen acyl glucuronide [cytosol]

335. uptake of ibuprofen acyl glucuronide into hepatocytes
   ibuprofen acyl glucuronide [extracellular] <=> ibuprofen acyl glucuronide [cytosol]

336. release of iboprofen acyl glucuronides into the portal blood
   ATP [cytosol] + H2O [cytosol] + ibuprofen acyl glucuronide [cytosol] => ADP [cytosol] + H+ [cytosol] + Pi [cytosol] + ibuprofen acyl glucuronide [extracellular]
   Evidence: PMID 19889793

337. oxidation of S-ibuprofen to 2-hydroxy-ibuprofen in heaptocytes, EC 1.14.13.-, 1.14.14.1
   H+ + NADPH + O2 + ibuprofen-S => H2O + NADP+ + 2-hydroxy-S-ibuprofen  (endoplasmic reticulum)
   Genes: ENSIPUG00000012514 or ENSIPUG00000012596 or ENSIPUG00000012663 or ENSIPUG00000012681 or ENSIPUG00000017942
   Evidence: PMID 9296349, 12296989, 18787056

338. glucuronidation of S-2-hydroxy ibuprofen, EC 2.4.1.17
   UDP-glucuronate + 2-hydroxy-S-ibuprofen => UDP + 2-hydroxy S-ibuprofen-glucuronide  (endoplasmic reticulum)
   Genes: ENSIPUG00000001120 or ENSIPUG00000001134 or ENSIPUG00000001375 or ENSIPUG00000017460 or ENSIPUG00000017554 or ENSIPUG00000022972
   Evidence: PMID 9515184

339. 2HIBUPGLUC Sitr
   2-hydroxy S-ibuprofen-glucuronide [endoplasmic reticulum] <=> 2-hydroxy S-ibuprofen-glucuronide [cytosol]

340. release of 2-hydroxy S-ibuprofen-glucuronide into hepatic vein
   2-hydroxy S-ibuprofen-glucuronide [cytosol] <=> 2-hydroxy S-ibuprofen-glucuronide [extracellular]
   Evidence: PMID 9515184

341. 2HIBUP Sitr
   2-hydroxy-S-ibuprofen [endoplasmic reticulum] <=> 2-hydroxy-S-ibuprofen [cytosol]

342. release of S-2-hydroxy-ibuprofen into hepatic vein
   2-hydroxy-S-ibuprofen [cytosol] <=> 2-hydroxy-S-ibuprofen [extracellular]
   Evidence: PMID 9515184

343. oxidation of S-ibuprofen to 3-hydroxy-ibuprofen in heaptocytes, EC 1.14.13.-, 1.14.14.1
   H+ + NADPH + O2 + ibuprofen-S => H2O + NADP+ + 3-hydroxy S-ibuprofen  (endoplasmic reticulum)
   Genes: ENSIPUG00000012514 or ENSIPUG00000012596 or ENSIPUG00000012663 or ENSIPUG00000012681 or ENSIPUG00000017942
   Evidence: PMID 9296349, 18787056